Organism: Spirodela polyrhiza
Source: MapMan bin assignment (PLAZA 5.0)

Subgroup 1 (1):
Spipo15G0031800

Subgroup 2 (1):
Spipo13G0013100

Subgroup 3 (5):
Spipo0G0170700, Spipo10G0038500, Spipo14G0027200, Spipo25G0018100, Spipo26G0028000

MapMan bin: Multi-process regulation > phosphatidylinositol and inositol phosphate system > biosynthesis > phosphatidylinositol kinase activities > phosphatidylinositol 4-kinase activities
Identifier: 27.5.1.4.2
Parent bin: Multi-process regulation > phosphatidylinositol and inositol phosphate system > biosynthesis > phosphatidylinositol kinase activities
Child terms with annotated genes: Multi-process regulation > phosphatidylinositol and inositol phosphate system > biosynthesis > phosphatidylinositol kinase activities > phosphatidylinositol 4-kinase activities > phosphatidylinositol 4-kinase (PI4K-alpha) (1); Multi-process regulation > phosphatidylinositol and inositol phosphate system > biosynthesis > phosphatidylinositol kinase activities > phosphatidylinositol 4-kinase activities > phosphatidylinositol 4-kinase (PI4K-beta) (1); Multi-process regulation > phosphatidylinositol and inositol phosphate system > biosynthesis > phosphatidylinositol kinase activities > phosphatidylinositol 4-kinase activities > phosphatidylinositol 4-kinase (PI4K-gamma) (5)
